Organism: Krasilnikoviella flava. Proteins placed by automatic annotation (unreviewed entries).

Sub-pathway: L-kynurenine from L-tryptophan
Step 1 of 2: tryptophan 2,3-dioxygenase (EC 1.13.11.11). Genes: kynA (SAMN04324258_2222, A0A1T5KNX8)
  L-tryptophan + O2 = N-formyl-L-kynurenine [RHEA:24536]

Pathway: L-tryptophan degradation via kynurenine pathway (amino-acid degradation) in Krasilnikoviella flava.
